Organism: Siansivirga zeaxanthinifaciens CC-SAMT-1, genome GCF_000941055.1 (Bacteroidota); 9 of 10 orthologous groups of one pathway present.

- PyrB, Asparta (COG0540; Hte carbamoyltransferase, catalytic subunit): AW14_RS10855 (WP_044638824.1, 309 aa)
- AllB, Dihydroorotase (COG0044; EC 3.5.2.3): AW14_RS02130 (WP_044637309.1, 448 aa), AW14_RS06565 (WP_044638090.1, 446 aa), AW14_RS10240 (WP_044638716.1, 418 aa)
- PyrD, Dihydroorotate dehydrogenase (COG0167; EC 1.3.5.2): AW14_RS09310 (WP_044638558.1, 342 aa)
- PyrE, Orotate phosphoribosyltransferase (COG0461; EC 2.4.2.10): AW14_RS00975 (WP_044637104.1, 214 aa)
- PyrF, Orotidine-5'-phosphate decarboxylase (COG0284; EC 4.1.1.23): AW14_RS14095 (WP_044639382.1, 274 aa)
- Adk, Adenylate kinase (COG0563; EC 2.7.4.3): AW14_RS14615 (WP_084708726.1, 369 aa)
- PyrH, Uridylate kinase (COG0528; EC 2.7.4.22): AW14_RS05105 (WP_044637840.1, 235 aa)
- Ndk, Nucleoside diphosphate kinase (COG0105; EC 2.7.4.6): AW14_RS08435 (WP_044638416.1, 139 aa)
- PyrG, CTP synthase (UTP-ammonia lyase) (COG0504; EC 6.3.4.2): AW14_RS10405 (WP_044638747.1, 546 aa)
Not found in this genome: PyrC (COG0418)

Pathway or system: Pyrimidine biosynthesis.
